# Purine metabolism - Candidatus Marifrigoribacter sp. Uisw_064
KEGG pathway maui00230
Organism: Candidatus Marifrigoribacter sp. Uisw_064 (Prokaryotes > Bacteria > Bacteroidota > Marifrigoribacter)
The steps and any description are KEGG's general ones. This genome's genes are matched to them by orthology.
Only part of this genome's gene assignments is listed here.
Class: Metabolism > Nucleotide metabolism

## Reactions
* 5'-Phosphoribosyl-N-formylglycinamide => 2-(Formamido)-N1-(5'-phosphoribosyl)acetamidine. ATP + 5'-Phosphoribosyl-N-formylglycinamide + L-Glutamine + H2O <=> ADP + Orthophosphate + 2-(Formamido)-N1-(5'-phosphoribosyl)acetamidine + L-Glutamate (R04463, EC 6.3.5.3). Catalysed by phosphoribosylformylglycinamidine synthase: purL (ABXT64_00925).
* Xanthosine 5'-phosphate => GMP. ATP + Xanthosine 5'-phosphate + Ammonia <=> AMP + Diphosphate + GMP (R01230, EC 6.3.5.2). Catalysed by GMP synthase (glutamine-hydrolysing): guaA (ABXT64_11055).
* Xanthosine 5'-phosphate => GMP. ATP + Xanthosine 5'-phosphate + L-Glutamine + H2O <=> AMP + Diphosphate + GMP + L-Glutamate (R01231, EC 6.3.5.2). Catalysed by GMP synthase (glutamine-hydrolysing): guaA.

## Modules complete in this genome
* De novo purine biosynthesis, PRPP + glutamine => IMP (M00048)
